Steroid hormone biosynthesis - Electrophorus electricus (electric eel)
KEGG pathway eee00140
Organism: Electrophorus electricus (electric eel) (Eukaryotes > Animals > Fishes > Gymnotiformes)
Genes are placed on KEGG's reference pathway by orthology. The organism may not use every step.
Class: Metabolism > Lipid metabolism

Steroid hormones derived from cholesterol are a class of biologically active compounds in vertebrates. The cholesterol side-chain cleavage enzyme CYP11A1 catalyzes conversion of cholesterol, a C27 compound, to the first C21 steroid, pregnenolone, which is converted by a bifunctional enzyme complex to the gestagen hormone, progesterone. Pregnenolone and progesterone are the starting materials for the three groups of steroids: C21 steroids of glucocorticoids and mineralocorticoids, C19 steroids of androgens, and C18 steroids of estrogens. (i) Progesterone is converted by hydroxylations at carbons 21 and 11 to corticosterone, which is further modified by hydroxylation and oxydoreduction at carbon 18 to yield aldosterone, a mineralcorticoid. Cortisol, the main glucocorticoid, is formed from 17alpha-hydroxyprogesterone with 11-deoxycortisol as an intermediate. (ii) Male hormone testosterone is formed from pregnenolone by two pathways, delta5 pathway via dehydroepiandrosterone and delta4 pathway via androstenedione. The enzyme CYP17A1 is responsible for the 17,20 lyase and 17alpha-hydroxylase activities in respective pathways. (iii) Female hormones estrone and estradiol are formed from testosterone and 4-androstene-3,17-dione by oxidative removal of the C19 methyl group and subsequent aromatization of ring A. In addition to these three groups, recent studies show that there is another group, termed neurosteroids, synthesized in the brain rather than the peripheral endocrine gland.

Steroid hormone biosynthesis, cholesterol => pregnenolone => progesterone (module M00107, complete in this genome)
1) Cholesterol => 20alpha-Hydroxycholesterol. Cholesterol + Oxygen + 2 H+ + 2 Reduced adrenal ferredoxin <=> 20alpha-Hydroxycholesterol + H2O + 2 Oxidized adrenal ferredoxin (R01454, EC 1.14.15.6). Catalysed by cholesterol monooxygenase (side-chain-cleaving): 113573160.
2) 20alpha-Hydroxycholesterol => 20alpha,22beta-Dihydroxycholesterol. 20alpha-Hydroxycholesterol + Oxygen + 2 Reduced adrenal ferredoxin + 2 H+ <=> 20alpha,22beta-Dihydroxycholesterol + H2O + 2 Oxidized adrenal ferredoxin (R04854, EC 1.14.15.6). Catalysed by cholesterol monooxygenase (side-chain-cleaving): 113573160.
3) From the substrate of step 1: Cholesterol => 22(R)-Hydroxycholesterol. Cholesterol + Oxygen + 2 Reduced adrenal ferredoxin + 2 H+ <=> 22(R)-Hydroxycholesterol + H2O + 2 Oxidized adrenal ferredoxin (R02723, EC 1.14.15.6). Catalysed by cholesterol monooxygenase (side-chain-cleaving): 113573160.
4) 22(R)-Hydroxycholesterol => 20alpha,22beta-Dihydroxycholesterol. 22(R)-Hydroxycholesterol + Oxygen + 2 Reduced adrenal ferredoxin + 2 H+ <=> 20alpha,22beta-Dihydroxycholesterol + H2O + 2 Oxidized adrenal ferredoxin (R04855, EC 1.14.15.6). Catalysed by cholesterol monooxygenase (side-chain-cleaving): 113573160.
5) 20alpha,22beta-Dihydroxycholesterol => Pregnenolone. 20alpha,22beta-Dihydroxycholesterol + Oxygen + 2 Reduced adrenal ferredoxin + 2 H+ <=> 4-Methylpentanal + Pregnenolone + 2 H2O + 2 Oxidized adrenal ferredoxin (R03933, EC 1.14.15.6). Catalysed by cholesterol monooxygenase (side-chain-cleaving): 113573160.
6) Pregnenolone <=> Progesterone. Pregnenolone + NAD+ <=> Progesterone + NADH + H+ (R02216, EC 1.1.1.145, 5.3.3.1). Catalysed by 3beta-hydroxy-Delta5-steroid dehydrogenase / steroid Delta-isomerase: hsd3b1 (113587753).

C19/C18-Steroid hormone biosynthesis, pregnenolone => androstenedione => estrone (module M00110, complete in this genome)
1) Pregnenolone => 17alpha-Hydroxypregnenolone. Pregnenolone + [Reduced NADPH---hemoprotein reductase] + Oxygen <=> 17alpha-Hydroxypregnenolone + [Oxidized NADPH---hemoprotein reductase] + H2O (R03783, EC 1.14.14.19). Catalysed by steroid 17alpha-monooxygenase / 17alpha-hydroxyprogesterone deacetylase: cyp17a2 (113570353), cyp17a1 (113585465).
2) 17alpha-Hydroxypregnenolone => Dehydroepiandrosterone. 17alpha-Hydroxypregnenolone + [Reduced NADPH---hemoprotein reductase] + Oxygen <=> Dehydroepiandrosterone + Acetate + [Oxidized NADPH---hemoprotein reductase] + H2O (R08517, EC 1.14.14.32). Catalysed by steroid 17alpha-monooxygenase / 17alpha-hydroxyprogesterone deacetylase: cyp17a2, cyp17a1.
3) Dehydroepiandrosterone => Androstenedione. Dehydroepiandrosterone + NAD+ <=> Androstenedione + NADH + H+ (R01837, EC 1.1.1.145, 5.3.3.1). Catalysed by 3beta-hydroxy-Delta5-steroid dehydrogenase / steroid Delta-isomerase: hsd3b1.
4) Androstenedione => 19-Hydroxyandrost-4-ene-3,17-dione. Androstenedione + [Reduced NADPH---hemoprotein reductase] + Oxygen <=> 19-Hydroxyandrost-4-ene-3,17-dione + [Oxidized NADPH---hemoprotein reductase] + H2O (R01840, EC 1.14.14.14). Catalysed by aromatase: cyp19a1a (113577298), cyp19a1b (113584485).
5) 19-Hydroxyandrost-4-ene-3,17-dione => 19-Oxoandrost-4-ene-3,17-dione. 19-Hydroxyandrost-4-ene-3,17-dione + [Reduced NADPH---hemoprotein reductase] + Oxygen <=> 19-Oxoandrost-4-ene-3,17-dione + [Oxidized NADPH---hemoprotein reductase] + 2 H2O (R04759, EC 1.14.14.14). Catalysed by aromatase: cyp19a1a, cyp19a1b.
6) 19-Oxoandrost-4-ene-3,17-dione => Estrone. 19-Oxoandrost-4-ene-3,17-dione + Oxygen + [Reduced NADPH---hemoprotein reductase] <=> Estrone + Formate + [Oxidized NADPH---hemoprotein reductase] + H2O (R02351, EC 1.14.14.14). Catalysed by aromatase: cyp19a1a, cyp19a1b.

C19-Steroid hormone biosynthesis, pregnenolone => testosterone => dihydrotestosterone (module M00976, complete in this genome)
1) Pregnenolone => 17alpha-Hydroxypregnenolone. Reaction R03783 (cyp17a2, cyp17a1), as in step 1 of module M00110.
2) 17alpha-Hydroxypregnenolone => Dehydroepiandrosterone. Reaction R08517 (cyp17a2, cyp17a1), as in step 2 of module M00110.
3) Dehydroepiandrosterone => Androstenedione. Reaction R01837 (hsd3b1), as in step 3 of module M00110.
4) Androstenedione <=> Testosterone. Testosterone + NAD+ <=> Androstenedione + NADH + H+ (R01836, EC 1.1.1.239). Catalysed by 17beta-estradiol 17-dehydrogenase / 3alpha(17beta)-hydroxysteroid dehydrogenase (NAD+): hsd17b2 (113573186); 17beta-estradiol 17-dehydrogenase / 3alpha(17beta)-hydroxysteroid dehydrogenase (NAD+) / 3-oxoacyl-[acyl-carrier protein] reductase alpha subunit: hsd17b8 (113591822). Alternatively: Testosterone + NADP+ <=> Androstenedione + NADPH + H+ (R01838, EC 1.1.1.64). Catalysed by testosterone 17beta-dehydrogenase (NADP+): hsd17b3 (113591248).
5) Testosterone => Dihydrotestosterone. Dihydrotestosterone + NADP+ <=> Testosterone + NADPH + H+ (R02497, EC 1.3.1.22). Catalysed by 3-oxo-5-alpha-steroid 4-dehydrogenase 1: srd5a1 (113590333); 3-oxo-5-alpha-steroid 4-dehydrogenase 2: srd5a2a (113579627); 3-oxo-5-alpha-steroid 4-dehydrogenase 3 / polyprenol reductase: srd5a3 (113586386).

C21-Steroid hormone biosynthesis, progesterone => cortisol/cortisone (module M00109, complete in this genome)
1) Progesterone => 17alpha-Hydroxyprogesterone. Progesterone + [Reduced NADPH---hemoprotein reductase] + Oxygen <=> 17alpha-Hydroxyprogesterone + [Oxidized NADPH---hemoprotein reductase] + H2O (R02211, EC 1.14.14.19). Catalysed by steroid 17alpha-monooxygenase / 17alpha-hydroxyprogesterone deacetylase: cyp17a2, cyp17a1.
2) 17alpha-Hydroxyprogesterone => 11-Deoxycortisol. 17alpha-Hydroxyprogesterone + [Reduced NADPH---hemoprotein reductase] + Oxygen <=> 11-Deoxycortisol + [Oxidized NADPH---hemoprotein reductase] + H2O (R03326, EC 1.14.14.16). Catalysed by steroid 21-monooxygenase: cyp21a2 (113570604).
3) 11-Deoxycortisol => Cortisol. 11-Deoxycortisol + 2 Reduced ferredoxin + Oxygen + 2 H+ <=> Cortisol + 2 Oxidized ferredoxin + H2O (R02843, EC 1.14.15.4). Catalysed by steroid 11beta-monooxygenase: cyp11c1 (113574779).
4) Cortisol => Cortisone. Cortisol + NAD+ <=> Cortisone + NADH + H+ (R02834, EC 1.1.1.-). Catalysed by corticosteroid 11-beta-dehydrogenase isozyme 2: hsd11b2 (113582733). Alternatively: Cortisol + NADP+ <=> Cortisone + NADPH + H+ (R02836, EC 1.1.1.146). Catalysed by corticosteroid 11-beta-dehydrogenase isozyme 1: hsd11b1la (113576173).

C19-Steroid hormone biosynthesis (androgen backdoor pathway), pregnenolone => androsterone => dihydrotestosterone (module M00977, partly present)
1) Pregnenolone => 17alpha-Hydroxypregnenolone. Reaction R03783 (cyp17a2, cyp17a1), as in step 1 of module M00110.
2) 17alpha-Hydroxypregnenolone <=> 17alpha-Hydroxyprogesterone. 17alpha-Hydroxypregnenolone + NAD+ <=> 17alpha-Hydroxyprogesterone + NADH + H+ (R03327, EC 1.1.1.145, 5.3.3.1). Catalysed by 3beta-hydroxy-Delta5-steroid dehydrogenase / steroid Delta-isomerase: hsd3b1.
3) 17alpha-Hydroxyprogesterone => 5alpha-Pregnan-17alpha-ol-3,20-dione. 5alpha-Pregnan-17alpha-ol-3,20-dione + NADP+ <=> 17alpha-Hydroxyprogesterone + NADPH + H+ (R13215, EC 1.3.1.22). Catalysed by 3-oxo-5-alpha-steroid 4-dehydrogenase 1: srd5a1.
4) 5alpha-Pregnan-17alpha-ol-3,20-dione => 5alpha-Pregnane-3alpha,17alpha-diol-20-one. Reaction R13216 or R13217. No gene is listed for this step.
5) 5alpha-Pregnane-3alpha,17alpha-diol-20-one => Androsterone. 5alpha-Pregnane-3alpha,17alpha-diol-20-one + [Reduced NADPH---hemoprotein reductase] + Oxygen <=> Androsterone + Acetate + [Oxidized NADPH---hemoprotein reductase] + H2O (R13218, EC 1.14.14.32). Catalysed by steroid 17alpha-monooxygenase / 17alpha-hydroxyprogesterone deacetylase: cyp17a2, cyp17a1.
6) Androsterone => Androstan-3alpha,17beta-diol. Androsterone + NADPH + H+ <=> Androstan-3alpha,17beta-diol + NADP+ (R13219, EC 1.1.1.64). Catalysed by testosterone 17beta-dehydrogenase (NADP+): hsd17b3.
7) Androstan-3alpha,17beta-diol => Dihydrotestosterone. Reaction R04330 or R08963. No gene is listed for this step.

C21-Steroid hormone biosynthesis, progesterone => corticosterone/aldosterone (module M00108, partly present)
1) Progesterone => 11-Deoxycorticosterone. Progesterone + [Reduced NADPH---hemoprotein reductase] + Oxygen <=> 11-Deoxycorticosterone + [Oxidized NADPH---hemoprotein reductase] + H2O (R02213, EC 1.14.14.16). Catalysed by steroid 21-monooxygenase: cyp21a2.
2) 11-Deoxycorticosterone => Corticosterone. 11-Deoxycorticosterone + 2 Reduced ferredoxin + Oxygen + 2 H+ <=> Corticosterone + 2 Oxidized ferredoxin + H2O (R03851, EC 1.14.15.4). Catalysed by steroid 11beta-monooxygenase: cyp11c1.
3) Corticosterone => 18-Hydroxycorticosterone. Reaction R03262. No gene is listed for this step.
4) 18-Hydroxycorticosterone => Aldosterone. Reaction R03263. No gene is listed for this step.

Further reactions
- Pregnenolone => 21-Hydroxypregnenolone. Pregnenolone + [Reduced NADPH---hemoprotein reductase] + Oxygen <=> 21-Hydroxypregnenolone + [Oxidized NADPH---hemoprotein reductase] + H2O (R03784, EC 1.14.14.16). Catalysed by steroid 21-monooxygenase: cyp21a2.
- 21-Hydroxypregnenolone => 11-Deoxycorticosterone. 21-Hydroxypregnenolone + NAD+ <=> 11-Deoxycorticosterone + NADH + H+ (R04163, EC 1.1.1.145, 5.3.3.1). Catalysed by 3beta-hydroxy-Delta5-steroid dehydrogenase / steroid Delta-isomerase: hsd3b1.
- 11-Deoxycorticosterone => 5alpha-Dihydrodeoxycorticosterone. 11-Deoxycorticosterone + NADPH + H+ <=> 5alpha-Dihydrodeoxycorticosterone + NADP+ (R08954, EC 1.3.1.22). Catalysed by 3-oxo-5-alpha-steroid 4-dehydrogenase 1: srd5a1; 3-oxo-5-alpha-steroid 4-dehydrogenase 2: srd5a2a; 3-oxo-5-alpha-steroid 4-dehydrogenase 3 / polyprenol reductase: srd5a3.
- Pregnenolone => 3beta-Hydroxypregn-5-en-20-one sulfate. Pregnenolone + Sulfate <=> 3beta-Hydroxypregn-5-en-20-one sulfate + H2O (R08942, EC 3.1.6.2). Catalysed by steryl-sulfatase: sts (113577503).
- Pregnenolone => 7alpha-Hydroxypregnenolone. Pregnenolone + NADPH + H+ + Oxygen <=> 7alpha-Hydroxypregnenolone + NADP+ + H2O (R08943, EC 1.14.14.29). Catalysed by 25/26-hydroxycholesterol 7alpha-hydroxylase: cyp7b1 (113584113).
- Pregnenolone => 3beta-Hydroxypregn-5-en-20-one sulfate. Pregnenolone + 3'-Phosphoadenylyl sulfate <=> 3beta-Hydroxypregn-5-en-20-one sulfate + Adenosine 3',5'-bisphosphate (R08978, EC 2.8.2.2). Catalysed by alcohol sulfotransferase: 113567889, 113567890, 113591225, 113591233.
- 17alpha-Hydroxypregnenolone => 17alpha,21-Dihydroxypregnenolone. 17alpha-Hydroxypregnenolone + [Reduced NADPH---hemoprotein reductase] + Oxygen <=> 17alpha,21-Dihydroxypregnenolone + [Oxidized NADPH---hemoprotein reductase] + H2O (R04675, EC 1.14.14.16). Catalysed by steroid 21-monooxygenase: cyp21a2.
- 17alpha,21-Dihydroxypregnenolone => 11-Deoxycortisol. 11-Deoxycortisol + H+ + NADH <=> 17alpha,21-Dihydroxypregnenolone + NAD+ (R04849, EC 1.1.1.145, 5.3.3.1). Catalysed by 3beta-hydroxy-Delta5-steroid dehydrogenase / steroid Delta-isomerase: hsd3b1.
- 17alpha,21-Dihydroxypregnenolone => 11beta,17alpha,21-Trihydroxypregnenolone. 17alpha,21-Dihydroxypregnenolone + 2 Reduced ferredoxin + Oxygen + 2 H+ <=> 11beta,17alpha,21-Trihydroxypregnenolone + 2 Oxidized ferredoxin + H2O (R04850, EC 1.14.15.4). Catalysed by steroid 11beta-monooxygenase: cyp11c1.
- 11beta,17alpha,21-Trihydroxypregnenolone => Cortisol. Cortisol + H+ + NADH <=> 11beta,17alpha,21-Trihydroxypregnenolone + NAD+ (R02840, EC 1.1.1.145, 5.3.3.1). Catalysed by 3beta-hydroxy-Delta5-steroid dehydrogenase / steroid Delta-isomerase: hsd3b1.
- Cortisol => Dihydrocortisol. Dihydrocortisol + NADP+ <=> Cortisol + NADPH + H+ (R02841, EC 1.3.1.3). Catalysed by 3-oxo-5-beta-steroid 4-dehydrogenase: akr1d1 (113573542).
- 11beta-Hydroxyandrost-4-ene-3,17-dione => Adrenosterone. 11beta-Hydroxyandrost-4-ene-3,17-dione + NADP+ <=> Adrenosterone + NADPH + H+ (R04758, EC 1.1.1.146). Catalysed by corticosteroid 11-beta-dehydrogenase isozyme 1: hsd11b1la.
- 11beta-Hydroxyandrost-4-ene-3,17-dione => 11beta,17beta-Dihydroxy-4-androsten-3-one. 11beta,17beta-Dihydroxy-4-androsten-3-one + NAD+ <=> 11beta-Hydroxyandrost-4-ene-3,17-dione + NADH + H+ (R08945, EC 1.1.1.62). Catalysed by 17beta-estradiol 17-dehydrogenase: hsd17b1 (113589863); 17beta-estradiol 17-dehydrogenase / very-long-chain 3-oxoacyl-CoA reductase: hsd17b12a (113571805), hsd17b12b (113579701), hsd20b2 (113586820); 17beta-estradiol 17-dehydrogenase / 3alpha(17beta)-hydroxysteroid dehydrogenase (NAD+): hsd17b2; 17beta-estradiol 17-dehydrogenase / 3alpha(17beta)-hydroxysteroid dehydrogenase (NAD+) / 3-oxoacyl-[acyl-carrier protein] reductase alpha subunit: hsd17b8; 17beta-estradiol 17-dehydrogenase / 3beta-hydroxysteroid 3-dehydrogenase: hsd17b7 (113570462).
- 11beta-Hydroxyandrost-4-ene-3,17-dione => 11beta,17beta-Dihydroxy-4-androsten-3-one. 11beta,17beta-Dihydroxy-4-androsten-3-one + NADP+ <=> 11beta-Hydroxyandrost-4-ene-3,17-dione + NADPH + H+ (R08980, EC 1.1.1.62). Catalysed by 17beta-estradiol 17-dehydrogenase: hsd17b1; 17beta-estradiol 17-dehydrogenase / very-long-chain 3-oxoacyl-CoA reductase: hsd17b12a, hsd17b12b, hsd20b2; 17beta-estradiol 17-dehydrogenase / 3alpha(17beta)-hydroxysteroid dehydrogenase (NAD+): hsd17b2; 17beta-estradiol 17-dehydrogenase / 3alpha(17beta)-hydroxysteroid dehydrogenase (NAD+) / 3-oxoacyl-[acyl-carrier protein] reductase alpha subunit: hsd17b8; 17beta-estradiol 17-dehydrogenase / 3beta-hydroxysteroid 3-dehydrogenase: hsd17b7.
- 17alpha-Hydroxyprogesterone => 21-Deoxycortisol. 17alpha-Hydroxyprogesterone + 2 Reduced ferredoxin + Oxygen + 2 H+ <=> 21-Deoxycortisol + 2 Oxidized ferredoxin + H2O (R03329, EC 1.14.15.4). Catalysed by steroid 11beta-monooxygenase: cyp11c1.
- 21-Deoxycortisol => Cortisol. 21-Deoxycortisol + [Reduced NADPH---hemoprotein reductase] + Oxygen <=> Cortisol + [Oxidized NADPH---hemoprotein reductase] + H2O (R02838, EC 1.14.14.16). Catalysed by steroid 21-monooxygenase: cyp21a2.
- 21-Deoxycortisol => 11beta-Hydroxyandrost-4-ene-3,17-dione. 21-Deoxycortisol + [Reduced NADPH---hemoprotein reductase] + Oxygen <=> 11beta-Hydroxyandrost-4-ene-3,17-dione + Acetate + [Oxidized NADPH---hemoprotein reductase] + H2O (R13460, EC 1.14.14.32). Catalysed by steroid 17alpha-monooxygenase / 17alpha-hydroxyprogesterone deacetylase: cyp17a2, cyp17a1.
- 17alpha-Hydroxyprogesterone => Androstenedione. 17alpha-Hydroxyprogesterone + [Reduced NADPH---hemoprotein reductase] + Oxygen <=> Androstenedione + Acetate + [Oxidized NADPH---hemoprotein reductase] + H2O (R08518, EC 1.14.14.32). Catalysed by steroid 17alpha-monooxygenase / 17alpha-hydroxyprogesterone deacetylase: cyp17a2, cyp17a1.
- Androstenedione => 5beta-Androstane-3,17-dione. 5beta-Androstane-3,17-dione + NADP+ <=> H+ + NADPH + Androstenedione (R01835, EC 1.3.1.3). Catalysed by 3-oxo-5-beta-steroid 4-dehydrogenase: akr1d1.
- Etiocholanolone => Etiocholan-3alpha-ol-17-one 3-glucuronide. Etiocholanolone + UDP-glucuronate <=> Etiocholan-3alpha-ol-17-one 3-glucuronide + UDP (R04352, EC 2.4.1.17). Catalysed by glucuronosyltransferase: 113567898, 113567900, 113567901, ugt5d1 (113571788), 113574927, 113577697, 113582569, 113582818, 113582819, 113582824, ugt2a3 (113582825), 113585039.
- Androstenedione => 11beta-Hydroxyandrost-4-ene-3,17-dione. 2 Reduced adrenal ferredoxin + Androstenedione + Oxygen + 2 H+ <=> 11beta-Hydroxyandrost-4-ene-3,17-dione + 2 Oxidized adrenal ferredoxin + H2O (R02725, EC 1.14.15.4). Catalysed by steroid 11beta-monooxygenase: cyp11c1.
- Androstenedione => 5alpha-Androstane-3,17-dione. 5alpha-Androstane-3,17-dione + NADP+ <=> Androstenedione + NADPH + H+ (R10242, EC 1.3.1.22). Catalysed by 3-oxo-5-alpha-steroid 4-dehydrogenase 1: srd5a1; 3-oxo-5-alpha-steroid 4-dehydrogenase 2: srd5a2a; 3-oxo-5-alpha-steroid 4-dehydrogenase 3 / polyprenol reductase: srd5a3.
- Androsterone => Androsterone glucuronide. Androsterone + UDP-glucuronate <=> Androsterone glucuronide + UDP (R02478, EC 2.4.1.17). Catalysed by glucuronosyltransferase: 113567898, 113567900, 113567901, ugt5d1, 113574927, 113577697, 113582569, 113582818, 113582819, 113582824, ugt2a3, 113585039.
- 5alpha-Androstane-3,17-dione => Dihydrotestosterone. 5alpha-Androstane-3,17-dione + NADPH + H+ <=> Dihydrotestosterone + NADP+ (R13220, EC 1.1.1.64). Catalysed by testosterone 17beta-dehydrogenase (NADP+): hsd17b3.
- Cholesterol => Cholesterol sulfate. Cholesterol + Sulfate <=> Cholesterol sulfate + H2O (R08941, EC 3.1.6.2). Catalysed by steryl-sulfatase: sts.
- Cholesterol => Cholesterol sulfate. Cholesterol + 3'-Phosphoadenylyl sulfate <=> Cholesterol sulfate + Adenosine 3',5'-bisphosphate (R08977, EC 2.8.2.2). Catalysed by alcohol sulfotransferase: 113567889, 113567890, 113591225, 113591233.
- 20alpha-Hydroxycholesterol => 17alpha,20alpha-Dihydroxycholesterol. 20alpha-Hydroxycholesterol + [Reduced NADPH---hemoprotein reductase] + Oxygen <=> 17alpha,20alpha-Dihydroxycholesterol + [Oxidized NADPH---hemoprotein reductase] + H2O (R04853, EC 1.14.14.19). Catalysed by steroid 17alpha-monooxygenase / 17alpha-hydroxyprogesterone deacetylase: cyp17a2, cyp17a1.
- 17alpha,20alpha-Dihydroxycholesterol => 4-Methylpentanal + 17alpha-Hydroxypregnenolone. 17alpha,20alpha-Dihydroxycholesterol + 2 Oxygen + 4 H+ + 4 Reduced adrenal ferredoxin <=> 17alpha-Hydroxypregnenolone + 4-Methylpentanal + 3 H2O + 4 Oxidized adrenal ferredoxin (R04676, EC 1.14.15.6). Catalysed by cholesterol monooxygenase (side-chain-cleaving): 113573160.
- Progesterone => 5alpha-Pregnane-3,20-dione. 5alpha-Pregnane-3,20-dione + NADP+ <=> Progesterone + NADPH + H+ (R02208, EC 1.3.1.22). Catalysed by 3-oxo-5-alpha-steroid 4-dehydrogenase 1: srd5a1; 3-oxo-5-alpha-steroid 4-dehydrogenase 2: srd5a2a; 3-oxo-5-alpha-steroid 4-dehydrogenase 3 / polyprenol reductase: srd5a3.
- Allopregnanolone => 5alpha-Pregnane-3alpha,17alpha-diol-20-one. Allopregnanolone + [Reduced NADPH---hemoprotein reductase] + Oxygen <=> 5alpha-Pregnane-3alpha,17alpha-diol-20-one + [Oxidized NADPH---hemoprotein reductase] + H2O (R13213, EC 1.14.14.19). Catalysed by steroid 17alpha-monooxygenase / 17alpha-hydroxyprogesterone deacetylase: cyp17a2, cyp17a1.
- 5alpha-Pregnane-3,20-dione => 5alpha-Pregnan-17alpha-ol-3,20-dione. 5alpha-Pregnane-3,20-dione + [Reduced NADPH---hemoprotein reductase] + Oxygen <=> 5alpha-Pregnan-17alpha-ol-3,20-dione + [Oxidized NADPH---hemoprotein reductase] + H2O (R13212, EC 1.14.14.19). Catalysed by steroid 17alpha-monooxygenase / 17alpha-hydroxyprogesterone deacetylase: cyp17a2, cyp17a1.
- Progesterone <=> 5beta-Pregnane-3,20-dione. 5beta-Pregnane-3,20-dione + Acceptor <=> Progesterone + Reduced acceptor (R02215, EC 1.3.99.6). Catalysed by 3-oxo-5-beta-steroid 4-dehydrogenase: akr1d1.
- Progesterone => 11beta-Hydroxyprogesterone. Progesterone + 2 Reduced ferredoxin + Oxygen + 2 H+ <=> 11beta-Hydroxyprogesterone + 2 Oxidized ferredoxin + H2O (R02218, EC 1.14.15.4). Catalysed by steroid 11beta-monooxygenase: cyp11c1.
- 11beta-Hydroxyprogesterone => Corticosterone. 11beta-Hydroxyprogesterone + [Reduced NADPH---hemoprotein reductase] + Oxygen <=> Corticosterone + [Oxidized NADPH---hemoprotein reductase] + H2O (R03849, EC 1.14.14.16). Catalysed by steroid 21-monooxygenase: cyp21a2.
- Corticosterone => 11-Dehydrocorticosterone. Corticosterone + NAD+ <=> 11-Dehydrocorticosterone + NADH + H+ (R03847, EC 1.1.1.-). Catalysed by corticosteroid 11-beta-dehydrogenase isozyme 2: hsd11b2.
- Corticosterone => 11-Dehydrocorticosterone. Corticosterone + NADP+ <=> 11-Dehydrocorticosterone + NADPH + H+ (R03848, EC 1.1.1.146). Catalysed by corticosteroid 11-beta-dehydrogenase isozyme 1: hsd11b1la.
- 11beta-Hydroxyprogesterone => 21-Deoxycortisol. 21-Deoxycortisol + [Oxidized NADPH---hemoprotein reductase] + H2O <=> 11beta-Hydroxyprogesterone + [Reduced NADPH---hemoprotein reductase] + Oxygen (R04852, EC 1.14.14.19). Catalysed by steroid 17alpha-monooxygenase / 17alpha-hydroxyprogesterone deacetylase: cyp17a2, cyp17a1.
- Progesterone => 5beta-Pregnane-3,20-dione. Progesterone + NADPH + H+ <=> 5beta-Pregnane-3,20-dione + NADP+ (R02219, EC 1.3.1.3). Catalysed by 3-oxo-5-beta-steroid 4-dehydrogenase: akr1d1.
- Dehydroepiandrosterone => Dehydroepiandrosterone sulfate. 3'-Phosphoadenylyl sulfate + Dehydroepiandrosterone <=> Adenosine 3',5'-bisphosphate + Dehydroepiandrosterone sulfate (R03405, EC 2.8.2.2). Catalysed by alcohol sulfotransferase: 113567889, 113567890, 113591225, 113591233.
- Dehydroepiandrosterone sulfate => Dehydroepiandrosterone. Dehydroepiandrosterone sulfate + H2O <=> Dehydroepiandrosterone + Sulfate (R03404, EC 3.1.6.2). Catalysed by steryl-sulfatase: sts.
- Androstenediol => Testosterone. Testosterone + H+ + NADH <=> Androstenediol + NAD+ (R02499, EC 1.1.1.145, 5.3.3.1). Catalysed by 3beta-hydroxy-Delta5-steroid dehydrogenase / steroid Delta-isomerase: hsd3b1.
- Testosterone => 5beta-Dihydrotestosterone. 5beta-Dihydrotestosterone + NADP+ <=> Testosterone + NADPH + H+ (R02498, EC 1.3.1.3). Catalysed by 3-oxo-5-beta-steroid 4-dehydrogenase: akr1d1.
- Testosterone => 19-Hydroxytestosterone. Testosterone + [Reduced NADPH---hemoprotein reductase] + Oxygen <=> 19-Hydroxytestosterone + [Oxidized NADPH---hemoprotein reductase] + H2O (R02501, EC 1.14.14.14). Catalysed by aromatase: cyp19a1a, cyp19a1b.
- 19-Hydroxytestosterone => 19-Oxotestosterone. 19-Hydroxytestosterone + [Reduced NADPH---hemoprotein reductase] + Oxygen <=> 19-Oxotestosterone + [Oxidized NADPH---hemoprotein reductase] + 2 H2O (R04761, EC 1.14.14.14). Catalysed by aromatase: cyp19a1a, cyp19a1b.
- 19-Oxotestosterone => Estradiol-17beta. 19-Oxotestosterone + Oxygen + [Reduced NADPH---hemoprotein reductase] <=> Estradiol-17beta + Formate + [Oxidized NADPH---hemoprotein reductase] + H2O (R03087, EC 1.14.14.14). Catalysed by aromatase: cyp19a1a, cyp19a1b.
- Estradiol-17beta <=> Estrone. Estradiol-17beta + NAD+ <=> Estrone + NADH + H+ (R02352, EC 1.1.1.62). Catalysed by 17beta-estradiol 17-dehydrogenase: hsd17b1; 17beta-estradiol 17-dehydrogenase / very-long-chain 3-oxoacyl-CoA reductase: hsd17b12a, hsd17b12b, hsd20b2; 17beta-estradiol 17-dehydrogenase / 3alpha(17beta)-hydroxysteroid dehydrogenase (NAD+): hsd17b2; 17beta-estradiol 17-dehydrogenase / 3alpha(17beta)-hydroxysteroid dehydrogenase (NAD+) / 3-oxoacyl-[acyl-carrier protein] reductase alpha subunit: hsd17b8; 17beta-estradiol 17-dehydrogenase / 3beta-hydroxysteroid 3-dehydrogenase: hsd17b7.
- 2-Hydroxyestrone => 2-Methoxyestrone. 2-Hydroxyestrone + S-Adenosyl-L-methionine <=> 2-Methoxyestrone + S-Adenosyl-L-homocysteine (R04762, EC 2.1.1.6). Catalysed by catechol O-methyltransferase: comtb (113573090), tomt (113581576).
- 2-Methoxyestrone => 2-Methoxyestrone 3-glucuronide. 2-Methoxyestrone + UDP-glucuronate <=> 2-Methoxyestrone 3-glucuronide + UDP (R04353, EC 2.4.1.17). Catalysed by glucuronosyltransferase: 113567898, 113567900, 113567901, ugt5d1, 113574927, 113577697, 113582569, 113582818, 113582819, 113582824, ugt2a3, 113585039.
- Estrone => 16alpha-Hydroxyestrone. Estrone + H+ + Oxygen + NADPH <=> 16alpha-Hydroxyestrone + NADP+ + H2O (R02356, EC 1.14.14.1). Catalysed by cytochrome P450 family 3 subfamily A: 113575193, 113591419.
- Estrone => Estrone glucuronide. Estrone + UDP-glucuronate <=> Estrone glucuronide + UDP (R02358, EC 2.4.1.17). Catalysed by glucuronosyltransferase: 113567898, 113567900, 113567901, ugt5d1, 113574927, 113577697, 113582569, 113582818, 113582819, 113582824, ugt2a3, 113585039.
- Estradiol-17beta <=> Estrone. Estradiol-17beta + NADP+ <=> Estrone + NADPH + H+ (R02353, EC 1.1.1.62). Catalysed by 17beta-estradiol 17-dehydrogenase: hsd17b1; 17beta-estradiol 17-dehydrogenase / very-long-chain 3-oxoacyl-CoA reductase: hsd17b12a, hsd17b12b, hsd20b2; 17beta-estradiol 17-dehydrogenase / 3alpha(17beta)-hydroxysteroid dehydrogenase (NAD+): hsd17b2; 17beta-estradiol 17-dehydrogenase / 3alpha(17beta)-hydroxysteroid dehydrogenase (NAD+) / 3-oxoacyl-[acyl-carrier protein] reductase alpha subunit: hsd17b8; 17beta-estradiol 17-dehydrogenase / 3beta-hydroxysteroid 3-dehydrogenase: hsd17b7.
- Estradiol-17beta => 2-Hydroxyestradiol. Estradiol-17beta + H+ + Oxygen + NADH <=> 2-Hydroxyestradiol + NAD+ + H2O (R03088, EC 1.14.14.1). Catalysed by cytochrome P450 family 1 subfamily B1: cyp1b1 (113579900).
- 2-Hydroxyestradiol => 2-Methoxy-17beta-estradiol. 2-Hydroxyestradiol + S-Adenosyl-L-methionine <=> 2-Methoxy-17beta-estradiol + S-Adenosyl-L-homocysteine (R04764, EC 2.1.1.6). Catalysed by catechol O-methyltransferase: comtb, tomt.
- 2-Methoxy-17beta-estradiol => 2-Methoxy-estradiol-17beta 3-glucuronide. 2-Methoxy-17beta-estradiol + UDP-glucuronate <=> 2-Methoxy-estradiol-17beta 3-glucuronide + UDP (R04354, EC 2.4.1.17). Catalysed by glucuronosyltransferase: 113567898, 113567900, 113567901, ugt5d1, 113574927, 113577697, 113582569, 113582818, 113582819, 113582824, ugt2a3, 113585039.
- Estriol <=> 16alpha-Hydroxyestrone. Estriol + NAD+ <=> 16alpha-Hydroxyestrone + NADH + H+ (R04681, EC 1.1.1.62). Catalysed by 17beta-estradiol 17-dehydrogenase: hsd17b1; 17beta-estradiol 17-dehydrogenase / very-long-chain 3-oxoacyl-CoA reductase: hsd17b12a, hsd17b12b, hsd20b2; 17beta-estradiol 17-dehydrogenase / 3alpha(17beta)-hydroxysteroid dehydrogenase (NAD+): hsd17b2; 17beta-estradiol 17-dehydrogenase / 3alpha(17beta)-hydroxysteroid dehydrogenase (NAD+) / 3-oxoacyl-[acyl-carrier protein] reductase alpha subunit: hsd17b8; 17beta-estradiol 17-dehydrogenase / 3beta-hydroxysteroid 3-dehydrogenase: hsd17b7.
- Estriol <=> 16alpha-Hydroxyestrone. Estriol + NADP+ <=> 16alpha-Hydroxyestrone + NADPH + H+ (R04682, EC 1.1.1.62). Catalysed by 17beta-estradiol 17-dehydrogenase: hsd17b1; 17beta-estradiol 17-dehydrogenase / very-long-chain 3-oxoacyl-CoA reductase: hsd17b12a, hsd17b12b, hsd20b2; 17beta-estradiol 17-dehydrogenase / 3alpha(17beta)-hydroxysteroid dehydrogenase (NAD+): hsd17b2; 17beta-estradiol 17-dehydrogenase / 3alpha(17beta)-hydroxysteroid dehydrogenase (NAD+) / 3-oxoacyl-[acyl-carrier protein] reductase alpha subunit: hsd17b8; 17beta-estradiol 17-dehydrogenase / 3beta-hydroxysteroid 3-dehydrogenase: hsd17b7.
- Estriol => 16-Glucuronide-estriol. UDP-glucuronate + Estriol <=> UDP + 16-Glucuronide-estriol (R04683, EC 2.4.1.17). Catalysed by glucuronosyltransferase: 113567898, 113567900, 113567901, ugt5d1, 113574927, 113577697, 113582569, 113582818, 113582819, 113582824, ugt2a3, 113585039.
- Estradiol-17beta => 2-Hydroxyestradiol. Estradiol-17beta + H+ + Oxygen + NADPH <=> 2-Hydroxyestradiol + NADP+ + H2O (R03090, EC 1.14.14.1). Catalysed by cytochrome P450 family 1 subfamily B1: cyp1b1.
- Estradiol-17beta => Estradiol-17beta 3-glucuronide. Estradiol-17beta + UDP-glucuronate <=> Estradiol-17beta 3-glucuronide + UDP (R03091, EC 2.4.1.17). Catalysed by glucuronosyltransferase: 113567898, 113567900, 113567901, ugt5d1, 113574927, 113577697, 113582569, 113582818, 113582819, 113582824, ugt2a3, 113585039.
- Testosterone => Testosterone glucuronide. Testosterone + UDP-glucuronate <=> Testosterone glucuronide + UDP (R02502, EC 2.4.1.17). Catalysed by glucuronosyltransferase: 113567898, 113567900, 113567901, ugt5d1, 113574927, 113577697, 113582569, 113582818, 113582819, 113582824, ugt2a3, 113585039.
- Dehydroepiandrosterone <=> 16alpha-Hydroxydehydroepiandrosterone. Dehydroepiandrosterone + H+ + Oxygen + NADPH <=> 16alpha-Hydroxydehydroepiandrosterone + NADP+ + H2O (R03408, EC 1.14.14.1). Catalysed by cytochrome P450 family 3 subfamily A: 113575193, 113591419.
- 16alpha-Hydroxydehydroepiandrosterone => 16alpha-Hydroxyandrost-4-ene-3,17-dione. 16alpha-Hydroxyandrost-4-ene-3,17-dione + H+ + NADH <=> 16alpha-Hydroxydehydroepiandrosterone + NAD+ (R04678, EC 1.1.1.145, 5.3.3.1). Catalysed by 3beta-hydroxy-Delta5-steroid dehydrogenase / steroid Delta-isomerase: hsd3b1.
- Dehydroepiandrosterone => 7alpha-Hydroxydehydroepiandrosterone. Dehydroepiandrosterone + Oxygen + [Reduced NADPH---hemoprotein reductase] <=> 7alpha-Hydroxydehydroepiandrosterone + [Oxidized NADPH---hemoprotein reductase] + H2O (R08961, EC 1.14.14.23). Catalysed by cholesterol 7alpha-monooxygenase: cyp7a1b (113579320), cyp7a1 (113588311).
- Aldosterone => 11beta,21-Dihydroxy-3,20-oxo-5beta-pregnan-18-al. 11beta,21-Dihydroxy-3,20-oxo-5beta-pregnan-18-al + NADP+ <=> Aldosterone + NADPH + H+ (R03713, EC 1.3.1.3). Catalysed by 3-oxo-5-beta-steroid 4-dehydrogenase: akr1d1.
- Cortisone => 17alpha,21-Dihydroxy-5beta-pregnane-3,11,20-trione. 17alpha,21-Dihydroxy-5beta-pregnane-3,11,20-trione + NADP+ <=> Cortisone + NADPH + H+ (R02893, EC 1.3.1.3). Catalysed by 3-oxo-5-beta-steroid 4-dehydrogenase: akr1d1.
- Tetrahydrocorticosterone => 3alpha,21-Dihydroxy-5beta-pregnane-11,20-dione. Tetrahydrocorticosterone + NADP+ <=> 3alpha,21-Dihydroxy-5beta-pregnane-11,20-dione + NADPH + H+ (R04840, EC 1.1.1.146). Catalysed by corticosteroid 11-beta-dehydrogenase isozyme 1: hsd11b1la.

Other genes on the map
- dhrs11a (113577576): dehydrogenase/reductase SDR family member 11 [K22970; EC 1.1.1.62, 1.1.1.270]

Compounds on the reference map, across all species
Cholesterol; Androstenedione; Progesterone; Estrone; Androsterone; Testosterone; 5alpha-Androstane-3,17-dione; Cortisol; Cortisone; Estradiol-17beta; 18-Hydroxycorticosterone; 17alpha-Hydroxyprogesterone; Dehydroepiandrosterone; Aldosterone; Pregnenolone; Corticosterone; 4-Methylpentanal; Estradiol-17alpha; Estrone 3-sulfate; 11-Deoxycorticosterone; 5alpha-Pregnane-3,20-dione; 11alpha-Hydroxyprogesterone; 5beta-Androstane-3,17-dione; Androstan-3alpha,17beta-diol; Dihydrotestosterone; 6beta-Hydroxy-17beta-estradiol; 20alpha-Hydroxy-4-pregnen-3-one; Androstenediol; Etiocholanolone; 17alpha,20alpha-Dihydroxypregn-4-en-3-one; Dehydroepiandrosterone sulfate; Testololactone; 17alpha-Hydroxypregnenolone; 16alpha-Hydroxydehydroepiandrosterone; 16alpha-Hydroxyandrost-4-ene-3,17-dione; Estriol; 11beta-Hydroxyandrost-4-ene-3,17-dione; Adrenosterone; 19-Hydroxyandrost-4-ene-3,17-dione; 7alpha-Hydroxytestosterone; 5beta-Dihydrotestosterone; 19-Hydroxytestosterone; 19-Oxotestosterone; 7alpha-Hydroxyandrost-4-ene-3,17-dione; 19-Oxoandrost-4-ene-3,17-dione; 2-Hydroxyestrone; 2-Methoxyestrone; 16alpha-Hydroxyestrone; 2-Hydroxyestradiol; 2-Methoxy-17beta-estradiol; 17alpha,21-Dihydroxy-5beta-pregnane-3,11,20-trione; Tetrahydrocortisone; Dihydrocortisol; Urocortisol; 11beta,21-Dihydroxy-3,20-oxo-5beta-pregnan-18-al; 3alpha,11beta,21-Trihydroxy-20-oxo-5beta-pregnan-18-al; 11beta,21-Dihydroxy-5beta-pregnane-3,20-dione; Tetrahydrocorticosterone; 21-Hydroxy-5beta-pregnane-3,11,20-trione; 3alpha,21-Dihydroxy-5beta-pregnane-11,20-dione; 5beta-Pregnane-3,20-dione; Pregnanolone; Cortolone; Cortol; 3alpha,20alpha,21-Trihydroxy-5beta-pregnan-11-one; Pregnanediol; 21-Hydroxypregnenolone; 17alpha,21-Dihydroxypregnenolone; 11-Deoxycortisol; 11beta,17alpha,21-Trihydroxypregnenolone; 11-Dehydrocorticosterone; 21-Deoxycortisol; 11beta-Hydroxyprogesterone; 17alpha,20alpha-Dihydroxycholesterol; 20alpha-Hydroxycholesterol; 20alpha,22beta-Dihydroxycholesterol; 22(R)-Hydroxycholesterol; Estradiol-17beta 3-glucuronide; 16-Glucuronide-estriol; Estradiol-17beta 3-sulfate; 2-Methoxyestrone 3-sulfate; 2-Methoxyestradiol-17beta 3-sulfate; 2-Methoxy-estradiol-17beta 3-glucuronide; 2-Methoxyestrone 3-glucuronide; Estrone glucuronide; Testosterone glucuronide; Androsterone glucuronide; Etiocholan-3alpha-ol-17-one 3-glucuronide; Allopregnanolone; Allotetrahydrodeoxycorticosterone; 7alpha-Hydroxypregnenolone; Aldosterone hemiacetal; 5alpha-Dihydrodeoxycorticosterone; 5alpha-Pregnan-20alpha-ol-3-one; 5alpha-Pregnane-3alpha,20alpha-diol; Cholesterol sulfate; 3beta-Hydroxypregn-5-en-20-one sulfate; 7alpha-Hydroxydehydroepiandrosterone; 11beta,17beta-Dihydroxy-4-androsten-3-one; 5alpha-Pregnan-17alpha-ol-3,20-dione; 5alpha-Pregnane-3alpha,17alpha-diol-20-one

Modules complete in this genome
- Steroid hormone biosynthesis, cholesterol => pregnenolone => progesterone (M00107)
- C21-Steroid hormone biosynthesis, progesterone => cortisol/cortisone (M00109)
- C19/C18-Steroid hormone biosynthesis, pregnenolone => androstenedione => estrone (M00110)
- C19-Steroid hormone biosynthesis, pregnenolone => testosterone => dihydrotestosterone (M00976)

Related pathways
- Steroid biosynthesis
